IMP biosynthesis via de novo pathway in Rhizobium deserti

Class: Purine metabolism. Proteins placed by automatic annotation (unreviewed entries).

Sub-pathway: IMP from 5-formamido-1-(5-phospho-D-ribosyl)imidazole-4-carboxamide
Step 1 of 1: IMP cyclohydrolase (EC 3.5.4.10); phosphoribosylaminoimidazolecarboxamide formyltransferase (EC 2.1.2.3). Genes: purH (E2F50_21230, A0A4R5U7L4)
  IMP + H2O = 5-formamido-1-(5-phospho-D-ribosyl)imidazole-4-carboxamide [RHEA:18445]
  (6R)-10-formyltetrahydrofolate + 5-amino-1-(5-phospho-beta-D-ribosyl)imidazole-4-carboxamide = 5-formamido-1-(5-phospho-D-ribosyl)imidazole-4-carboxamide + (6S)-5,6,7,8-tetrahydrofolate [RHEA:22192]

Sub-pathway: N(1)-(5-phospho-D-ribosyl)glycinamide from 5-phospho-alpha-D-ribose 1-diphosphate
Step 1 of 2: amidophosphoribosyltransferase (EC 2.4.2.14). Genes: purF (E2F50_09515, A0A4R5UJZ5)
  5-phospho-beta-D-ribosylamine + L-glutamate + diphosphate = 5-phospho-alpha-D-ribose 1-diphosphate + L-glutamine + H2O [RHEA:14905]
Step 2 of 2: phosphoribosylamine--glycine ligase (EC 6.3.4.13). Genes: purD (E2F50_11510, A0A4R5UKM7)
  5-phospho-beta-D-ribosylamine + glycine + ATP = N(1)-(5-phospho-beta-D-ribosyl)glycinamide + ADP + phosphate + H(+) [RHEA:17453]

Sub-pathway: N(2)-formyl-N(1)-(5-phospho-D-ribosyl)glycinamide from N(1)-(5-phospho-D-ribosyl)glycinamide (10-formyl THF route)
Step 1 of 1: phosphoribosylglycinamide formyltransferase 1 (EC 2.1.2.2). Genes: purN (E2F50_09245, A0A4R5UJY6)
  N(1)-(5-phospho-beta-D-ribosyl)glycinamide + (6R)-10-formyltetrahydrofolate = N(2)-formyl-N(1)-(5-phospho-beta-D-ribosyl)glycinamide + (6S)-5,6,7,8-tetrahydrofolate + H(+) [RHEA:15053]

Sub-pathway: 5-amino-1-(5-phospho-D-ribosyl)imidazole from N(2)-formyl-N(1)-(5-phospho-D-ribosyl)glycinamide
Step 1 of 2: phosphoribosylformylglycinamidine synthase (EC 6.3.5.3). Genes: purS (E2F50_06900, A0A4R5UIU7), purL (E2F50_06920, A0A4R5UIV3)
  N(2)-formyl-N(1)-(5-phospho-beta-D-ribosyl)glycinamide + L-glutamine + ATP + H2O = 2-formamido-N(1)-(5-O-phospho-beta-D-ribosyl)acetamidine + L-glutamate + ADP + phosphate + H(+) [RHEA:17129]
Step 1 of 2: phosphoribosylformylglycinamidine synthase (EC 6.3.5.3); glutaminase (EC 3.5.1.2). Genes: purQ (E2F50_06910, A0A4R5UIK3)
  N(2)-formyl-N(1)-(5-phospho-beta-D-ribosyl)glycinamide + L-glutamine + ATP + H2O = 2-formamido-N(1)-(5-O-phospho-beta-D-ribosyl)acetamidine + L-glutamate + ADP + phosphate + H(+) [RHEA:17129]
  L-glutamine + H2O = L-glutamate + NH4(+) [RHEA:15889]
Step 2 of 2: phosphoribosylformylglycinamidine cyclo-ligase (EC 6.3.3.1). Genes: purM (E2F50_09240, A0A4R5UJL9)
  2-formamido-N(1)-(5-O-phospho-beta-D-ribosyl)acetamidine + ATP = 5-amino-1-(5-phospho-beta-D-ribosyl)imidazole + ADP + phosphate + H(+) [RHEA:23032]

Sub-pathway: 5-amino-1-(5-phospho-D-ribosyl)imidazole-4-carboxylate from 5-amino-1-(5-phospho-D-ribosyl)imidazole (N5-CAIR route)
Step 1 of 2: 5-(carboxyamino)imidazole ribonucleotide synthase (EC 6.3.4.18). Genes: purK (E2F50_04450, A0A4R5UN82)
  5-amino-1-(5-phospho-beta-D-ribosyl)imidazole + hydrogencarbonate + ATP = 5-carboxyamino-1-(5-phospho-D-ribosyl)imidazole + ADP + phosphate + 2 H(+) [RHEA:19317]
Step 2 of 2: 5-(carboxyamino)imidazole ribonucleotide mutase (EC 5.4.99.18). Genes: purE (E2F50_04445, A0A4R5UNA3)
  5-carboxyamino-1-(5-phospho-D-ribosyl)imidazole + H(+) = 5-amino-1-(5-phospho-D-ribosyl)imidazole-4-carboxylate [RHEA:13193]

Sub-pathway: 5-amino-1-(5-phospho-D-ribosyl)imidazole-4-carboxamide from 5-amino-1-(5-phospho-D-ribosyl)imidazole-4-carboxylate
Step 1 of 2: phosphoribosylaminoimidazolesuccinocarboxamide synthase (EC 6.3.2.6). Genes: purC (E2F50_20810, A0A4R5U7Q9), purC (E2F50_06895, A0A4R5UIJ2)
  5-amino-1-(5-phospho-D-ribosyl)imidazole-4-carboxylate + L-aspartate + ATP = (2S)-2-[5-amino-1-(5-phospho-beta-D-ribosyl)imidazole-4-carboxamido]succinate + ADP + phosphate + 2 H(+) [RHEA:22628]
Step 2 of 2: adenylosuccinate lyase (EC 4.3.2.2). Genes: E2F50_06885 (A0A4R5UIL4)
  (2S)-2-[5-amino-1-(5-phospho-beta-D-ribosyl)imidazole-4-carboxamido]succinate = 5-amino-1-(5-phospho-beta-D-ribosyl)imidazole-4-carboxamide + fumarate [RHEA:23920]
  N(6)-(1,2-dicarboxyethyl)-AMP = fumarate + AMP [RHEA:16853]

Sub-pathway: formate from 10-formyl-5,6,7,8-tetrahydrofolate
Step 1 of 1: formyltetrahydrofolate deformylase (EC 3.5.1.10). Genes: purU (E2F50_20880, A0A4R5U7G1)
  (6R)-10-formyltetrahydrofolate + H2O = (6S)-5,6,7,8-tetrahydrofolate + formate + H(+) [RHEA:19833]
